Secologanin and strictosidine biosynthesis

Organism: Citrus sinensis
Source: Plant Reactome R-CSI-1119438; GO: terpenoid biosynthetic process (GO:0016114)

Inferred computationally, by protein orthology, from the curated rice pathway; names of forms and residue numbers follow that pathway's proteins.

Part of: Secondary metabolism

Steps in order:

Reaction 1: Aromatic-L-amino-acid decarboxylase
Equation: L-Trp -> CO2 + tryptamine
Takes place in: cytosol
Catalyst: Homologues of Tryptophan decarboxylase (LOC_OS08G04560.1), aromatic-L-amino-acid decarboxylase activity (EC 4.1.1.28)
Where:
  L-Trp = L-tryptophan zwitterion
  Homologues of Tryptophan decarboxylase (LOC_OS08G04560.1) = any of orange1.1g041829m, orange1.1g048438m, orange1.1g041549m, orange1.1g046506m
Next: step 2
Leads on, in another pathway, to: tryptamine+H2O+O2->ammonia+indole acetaldehyde+H2O2 (in IAA biosynthesis I); tryptamine+O2+NADPH->N-hydroxyl-tryptamine+H2O+NADP+ (in IAA biosynthesis I); tryptamine+NAD(P)H+H++O2->serotonin+NAD(P)++H2 (in Hydroxycinnamic acid serotonin amides biosynthesis)

Reaction 2: Strictosidine synthase
Equation: tryptamine + secologanin -> strictosidine + H2O
Takes place in: cytosol
Catalyst: strictosidine synthase, strictosidine synthase activity (EC 3.5.99.13)
Where:
  strictosidine = 3alpha(S)-strictosidine
  strictosidine synthase = any of orange1.1g019290m, orange1.1g024436m, Homologues of strictosidine synthase (LOC_OS09G20700.1), orange1.1g016199m, orange1.1g039124m, Homologues of strictosidine synthase (LOC_OS07G42250.1)
  Homologues of strictosidine synthase (LOC_OS09G20700.1) = any of orange1.1g015463m, orange1.1g016318m, orange1.1g046018m
  Homologues of strictosidine synthase (LOC_OS07G42250.1) = any of orange1.1g026118m, orange1.1g018705m, orange1.1g026389m, orange1.1g030700m, orange1.1g017371m, orange1.1g017317m, orange1.1g046107m, orange1.1g047259m, orange1.1g018144m, orange1.1g018474m, orange1.1g022967m, orange1.1g023085m, orange1.1g017520m, orange1.1g030675m

Members (25): orange1.1g015463m, orange1.1g016199m, orange1.1g016318m, orange1.1g017317m, orange1.1g017371m, orange1.1g017520m, orange1.1g018144m, orange1.1g018474m, orange1.1g018705m, orange1.1g019290m, orange1.1g022967m, orange1.1g023085m, orange1.1g024436m, orange1.1g026118m, orange1.1g026389m, orange1.1g030675m, orange1.1g030700m, orange1.1g039124m, orange1.1g041549m, orange1.1g041829m, orange1.1g046018m, orange1.1g046107m, orange1.1g046506m, orange1.1g047259m, orange1.1g048438m